Path2Models BMID000000141736: Citrate cycle (TCA cycle)
Organism: Sclerotinia sclerotiorum (strain ATCC 18683 / 1980 / Ss-1)
26 reactions and 34 genes.
The model assigns no subsystems; reactions are grouped by the KEGG pathway of their KEGG reaction, so a group may be only a fragment of its pathway. Arrows are two-way because the pipeline did not curate directions.

1. oxalosuccinate carboxy-lyase (2-oxoglutarate-forming), EC 1.1.1.41, 1.1.1.42, 4.1.1.-
   H(+) + oxalatosuccinate(3-) <-> CO(2) + 2-oxoglutarate  (intracellular)
   Genes: SS1G_04924 or SS1G_04160 or SS1G_09958

2. R00621, EC 1.2.4.2
   2 H(+) + 2-oxoglutarate + Thiamine diphosphate <-> CO(2) + 3-Carboxy-1-hydroxypropyl-ThPP  (intracellular)
   Genes: SS1G_05934

3. R03316, EC 1.2.4.2
   [Dihydrolipoyllysine-residue succinyltransferase] S-succinyldihydrolipoyllysine + Thiamine diphosphate <-> 3-Carboxy-1-hydroxypropyl-ThPP + Enzyme N6-(lipoyl)lysine  (intracellular)
   Genes: SS1G_05934

4. R03270, EC 1.2.4.1
   H(+) + [Dihydrolipoyllysine-residue acetyltransferase] S-acetyldihydrolipoyllysine + Thiamine diphosphate <-> 2-Hydroxyethyl-ThPP + Enzyme N6-(lipoyl)lysine  (intracellular)
   Genes: SS1G_09626 or SS1G_11343 or SS1G_10985 or SS1G_11008 or SS1G_14074

5. pyruvate:thiamin diphosphate acetaldehydetransferase (decarboxylating), EC 1.2.4.1, 2.2.1.6, 4.1.1.1
   H(+) + H(+) + pyruvate + Thiamine diphosphate <-> CO(2) + 2-Hydroxyethyl-ThPP  (intracellular)
   Genes: SS1G_10985 or SS1G_09626 or SS1G_11343 or SS1G_03926 or SS1G_06550 or SS1G_11008 or SS1G_14074

6. ATP:oxaloacetate carboxy-lyase (transphosphorylating;phosphoenolpyruvate-forming), EC 4.1.1.49
   CO(2) + ADP + phosphoenolpyruvate <-> ATP + oxaloacetate  (intracellular)
   Genes: SS1G_02281

7. acetyl-CoA:oxaloacetate C-acetyltransferase [(pro-S)-carboxymethyl-forming, ADP-phosphorylating], EC 2.3.3.8, 4.1.3.6
   CoA + citrate + ATP <-> acetyl-CoA(4-) + oxaloacetate + ADP + phosphate  (intracellular)
   Genes: SS1G_02378 or SS1G_02379 or SS1G_00242 or SS1G_01625 or SS1G_04899

8. acetyl-CoA:enzyme N6-(dihydrolipoyl)lysine S-acetyltransferase, EC 2.3.1.12
   dihydrolipoylprotein + acetyl-CoA(4-) <-> CoA + [Dihydrolipoyllysine-residue acetyltransferase] S-acetyldihydrolipoyllysine  (intracellular)
   Genes: SS1G_14074 or SS1G_09626 or SS1G_10985 or SS1G_11008 or SS1G_11343

9. acetyl-CoA:oxaloacetate C-acetyltransferase (thioester-hydrolysing), EC 2.3.3.1, 2.3.3.3, 4.1.3.7
   H2O + acetyl-CoA(4-) + oxaloacetate <-> H(+) + CoA + citrate  (intracellular)
   Genes: SS1G_00242 or SS1G_01625 or SS1G_04899 or SS1G_02378 or SS1G_02379

10. citrate hydro-lyase (cis-aconitate-forming), EC 4.2.1.3, 4.2.1.4
   H2O + cis-aconitate(3-) <-> citrate  (intracellular)
   Genes: SS1G_10635 or SS1G_11047

11. pyruvate:ferredoxin 2-oxidoreductase (CoA-acetylating), EC 1.2.7.-, 1.2.7.1
   H(+) + CO(2) + reduced ferredoxin + acetyl-CoA(4-) <-> CoA + oxidized ferredoxin + pyruvate  (intracellular)
   Genes: SS1G_09626 or SS1G_11008 or SS1G_11343 or SS1G_14074

12. 2-oxoglutarate:ferredoxin oxidoreductase (decarboxylating), EC 1.2.7.3
   2 H(+) + CO(2) + 2 reduced ferredoxin + succinyl-CoA(5-) <-> CoA + 2 oxidized ferredoxin + 2-oxoglutarate  (intracellular)
   Genes: SS1G_05934 or SS1G_10957 or SS1G_11008

13. Isocitrate:NAD+ oxidoreductase (decarboxylating), EC 1.1.1.286, 1.1.1.41
   NAD(+) + isocitrate(3-) <-> NADH(2-) + CO(2) + 2-oxoglutarate  (intracellular)
   Genes: SS1G_04160 or SS1G_09958 or SS1G_04924

14. GTP:oxaloacetate carboxy-lyase (adding GTP;phosphoenolpyruvate-forming), EC 4.1.1.32
   H(+) + oxaloacetate + GTP <-> CO(2) + GDP(2-) + phosphoenolpyruvate  (intracellular)
   Genes: SS1G_02281

15. ITP:oxaloacetate carboxy-lyase (adding ITP; phosphoenolpyruvate-forming), EC 4.1.1.32, 4.1.1.49
   H(+) + CO(2) + phosphoenolpyruvate + IDP <-> ITP(3-) + oxaloacetate  (intracellular)
   Genes: SS1G_02281

16. Succinate:CoA ligase (IDP-forming), EC 6.2.1.4
   H(+) + phosphate + IDP + succinyl-CoA(5-) <-> CoA + succinate(2-) + ITP(3-)  (intracellular)
   Genes: SS1G_06854 or SS1G_07524 or SS1G_07857

17. Succinate:CoA ligase (ADP-forming), EC 6.2.1.4, 6.2.1.5
   ADP + phosphate + succinyl-CoA(5-) <-> CoA + succinate(2-) + ATP  (intracellular)
   Genes: SS1G_06854 or SS1G_07524 or SS1G_07857

18. Succinate:CoA ligase (GDP-forming), EC 6.2.1.4
   H(+) + CoA + succinate(2-) + GTP <-> GDP(2-) + phosphate + succinyl-CoA(5-)  (intracellular)
   Genes: SS1G_06854 or SS1G_07524 or SS1G_07857

19. succinyl-CoA:enzyme N6-(dihydrolipoyl)lysine S-succinyltransferase, EC 2.3.1.61
   dihydrolipoylprotein + succinyl-CoA(5-) <-> CoA + [Dihydrolipoyllysine-residue succinyltransferase] S-succinyldihydrolipoyllysine  (intracellular)
   Genes: SS1G_10957 or SS1G_05934 or SS1G_11008

20. Succinate:ubiquinone oxidoreductase, EC 1.3.5.1
   succinate(2-) + Ubiquinone <-> Ubiquinol + fumarate(2-)  (intracellular)
   Genes: SS1G_01661 or SS1G_04384 or SS1G_06173 or SS1G_07864

21. (S)-malate hydro-lyase (fumarate-forming), EC 4.2.1.2
   H2O + fumarate(2-) <-> (S)-malate  (intracellular)
   Genes: SS1G_05243

22. (S)-malate:NAD+ oxidoreductase, EC 1.1.1.299, 1.1.1.37, 1.1.1.38
   H(+) + NADH(2-) + oxaloacetate <-> NAD(+) + (S)-malate  (intracellular)
   Genes: SS1G_08975 or SS1G_13825

23. enzyme N6-(dihydrolipoyl)lysine:NAD+ oxidoreductase, EC 1.8.1.4
   H(+) + NADH(2-) + Enzyme N6-(lipoyl)lysine <-> dihydrolipoylprotein + NAD(+)  (intracellular)
   Genes: SS1G_11008 or SS1G_05934 or SS1G_10957 or SS1G_02218 or SS1G_06688 or SS1G_09548 or SS1G_09626 or SS1G_10985 or SS1G_11343 or SS1G_14074

24. Pyruvate:carbon-dioxide ligase (ADP-forming), EC 6.4.1.1
   pyruvate + ATP + bicarbonate <-> H(+) + oxaloacetate + ADP + phosphate  (intracellular)
   Genes: SS1G_12839

25. Isocitrate:NADP+ oxidoreductase, EC 1.1.1.42
   H(+) + oxalatosuccinate(3-) + NADPH <-> NADP(+) + isocitrate(3-)  (intracellular)
   Genes: SS1G_04924 or SS1G_04160 or SS1G_09958

26. isocitrate hydro-lyase (cis-aconitate-forming), EC 4.2.1.3
   H2O + cis-aconitate(3-) <-> isocitrate(3-)  (intracellular)
   Genes: SS1G_10635 or SS1G_11047

Genes: SS1G_10985, SS1G_09626, SS1G_11343, SS1G_03926, SS1G_06550, SS1G_11008, SS1G_14074, SS1G_05934, SS1G_10957, SS1G_02218, SS1G_06688, SS1G_09548, SS1G_02281, SS1G_06854, SS1G_07524, SS1G_07857, SS1G_04924, SS1G_04160, SS1G_09958, SS1G_02378, SS1G_02379, SS1G_00242, SS1G_01625, SS1G_04899, SS1G_01661, SS1G_04384, SS1G_06173, SS1G_07864, SS1G_05243, SS1G_10635, SS1G_11047, SS1G_08975, SS1G_13825, SS1G_12839